Arginine and proline metabolism in Alicyclobacillus acidoterrestris ATCC 49025
Subsystem of EMBL GEMs Alicyclobacillus acidoterrestris ATCC 49025, a genome-scale metabolic model of Alicyclobacillus acidoterrestris ATCC 49025. It holds 33 reactions and 42 genes.
The model file names no subsystems; reactions are grouped by the subsystem or pathway that their identifiers have in BiGG, VMH, KEGG or MetaCyc, so a group may be only a fragment of its pathway.

reaction | equation | compartment | EC | gene rule | PMID
Acetylornithine deacetylase | N2-Acetyl-L-ornithine + H2O => Acetate + Ornithine | cytosol | 3.5.1.16 | WP_021295495.1 | -
Ornithine carbamoyltransferase | Carbamoyl phosphate + Ornithine <=> L-Citrulline + H+ + Phosphate | cytosol | 2.1.3.3 | WP_021298479.1 | -
Argininosuccinate synthase | L-Aspartate + ATP + L-Citrulline => AMP + N(omega)-(L-Arginino)succinate + H+ + Diphosphate | cytosol | 6.3.4.5 | WP_021298478.1 | -
Argininosuccinate lyase | N(omega)-(L-Arginino)succinate <=> L-Arginine + Fumarate | cytosol | 4.3.2.1 | WP_021298477.1 | -
Arginine decarboxylase | L-Arginine + H+ => Agmatine + CO2 | cytosol | 4.1.1.19 | WP_021295841.1 or WP_021295893.1 | -
Agmatinase | Agmatine + H2O => Putrescine + Urea | cytosol | 3.5.3.11 | WP_021295245.1 or WP_021296532.1 | -
Putrescine Transaminase | 2-Oxoglutarate + Putrescine => 4-Aminobutanal + L-Glutamate | cytosol | 2.6.1.82 | WP_021296526.1 | -
Aminobutyraldehyde dehydrogenase | 4-Aminobutanal + H2O + NAD+ => 4-Aminobutanoate + 2 H+ + NADH | cytosol | 1.2.1.3 | WP_021295170.1 or WP_021295807.1 or WP_021298370.1 | -
4-aminobutyrate transaminase | 4-Aminobutanoate + 2-Oxoglutarate => L-Glutamate + Succinic semialdehyde | cytosol | 2.6.1.19 | WP_021295726.1 or WP_021296526.1 or WP_031219284.1 | -
N-acetylglutamate synthase | Acetyl-CoA + L-Glutamate => N-Acetyl-L-glutamate + CoA + H+ | cytosol | 2.3.1.1 | WP_021298481.1 or WP_031219342.1 | -
Acetylglutamate kinase | N-Acetyl-L-glutamate + ATP => N-Acetyl-L-glutamyl 5-phosphate + ADP | cytosol | 2.7.2.8 | WP_021298483.1 | -
N-acetyl-g-glutamyl-phosphate reductase | N-Acetyl-L-glutamate 5-semialdehyde + NADP+ + Phosphate <=> N-Acetyl-L-glutamyl 5-phosphate + H+ + NADPH | cytosol | 1.2.1.38 | WP_021298484.1 | -
Acetylornithine transaminase | N2-Acetyl-L-ornithine + 2-Oxoglutarate <=> N-Acetyl-L-glutamate 5-semialdehyde + L-Glutamate | cytosol | 2.6.1.11 | WP_031219284.1 | -
N-acetylornithine deacetylase | N-Acetyl-L-glutamate 5-semialdehyde + H2O => Acetate + L-Glutamate 5-semialdehyde | cytosol | - | WP_021295495.1 | -
L-glutamate 5-semialdehyde dehydratase (spontaneous) | L-Glutamate 5-semialdehyde => 1-Pyrroline-5-carboxylate + H+ + H2O | cytosol | - | none (spontaneous) | -
1-pyrroline-5-carboxylate dehydrogenase | 1-Pyrroline-5-carboxylate + 2 H2O + NAD+ => L-Glutamate + H+ + NADH | cytosol | 1.5.1.12 | WP_031219011.1 or WP_081654010.1 | -
Glutamate 5-kinase | ATP + L-Glutamate => ADP + L-Glutamate 5-phosphate | cytosol | 2.7.2.11 | WP_081654131.1 | -
Glutamate-5-semialdehyde dehydrogenase | L-Glutamate 5-phosphate + H+ + NADPH => L-Glutamate 5-semialdehyde + NADP+ + Phosphate | cytosol | 1.2.1.41 | WP_031218874.1 | -
Glutamate 5 semialdehyde dehydrogenase | L-Glutamate 5-phosphate + H+ + NADH => L-Glutamate 5-semialdehyde + NAD+ + Phosphate | cytosol | 1.2.1.41 | WP_031218874.1 | -
2-keto-4-methylthiobutyrate transamination | L-Glutamate + 2-keto-4-methylthiobutyrate => 2-Oxoglutarate + L-Methionine | cytosol | 2.6.1.5, 2.6.1.57 | WP_021295826.1 | -
Ornithine transaminase | 2-Oxoglutarate + Ornithine => L-Glutamate + L-Glutamate 5-semialdehyde | cytosol | 2.6.1.13 | WP_021297607.1 or WP_031219284.1 | -
Pyrroline-5-carboxylate reductase | 1-Pyrroline-5-carboxylate + 2 H+ + NADPH => NADP+ + L-Proline | cytosol | 1.5.1.2 | WP_021296907.1 or WP_021297708.1 or WP_081654191.1 | -
Succinate-semialdehyde dehydrogenase (NAD) | H2O + NAD+ + Succinic semialdehyde => 2 H+ + NADH + Succinate | cytosol | 1.2.1.24 | WP_021296947.1 or WP_040441697.1 | -
Succinate-semialdehyde dehydrogenase (NADP) | H2O + NADP+ + Succinic semialdehyde => 2 H+ + NADPH + Succinate | cytosol | 1.2.1.79 | WP_021295022.1 or WP_021296503.1 or WP_021296947.1 or WP_040441697.1 | -
Spermidine synthase | S-Adenosylmethioninamine + Putrescine => 5-Methylthioadenosine + H+ + Spermidine | cytosol | 2.5.1.16 | WP_021295246.1 | -
Methylthioadenosine nucleosidase | 5-Methylthioadenosine + H2O => 5-Methylthio-D-ribose + Adenine | cytosol | 3.2.2.9 | WP_021295964.1 | -
5-methylthioribose kinase | 5-Methylthio-D-ribose + ATP => ADP + H+ + 5-Methylthio-5-deoxy-D-ribose 1-phosphate | cytosol | 2.7.1.100 | WP_021295208.1 | -
5-methylthioribose-1-phosphate isomerase | 5-Methylthio-5-deoxy-D-ribose 1-phosphate <=> 5-Methylthio-5-deoxy-D-ribulose 1-phosphate | cytosol | 5.3.1.23 | WP_021295208.1 or WP_021296758.1 | -
5-Methylthio-5-deoxy-D-ribulose 1-phosphate dehydratase | 5-Methylthio-5-deoxy-D-ribulose 1-phosphate => H2O + 2,3-diketo-5-methylthio-1-phosphopentane | cytosol | 4.2.1.109 | WP_021294684.1 | -
5  methylthioadenosine phosphorylase | 5-Methylthioadenosine + Phosphate => Adenine + 5-Methylthio-5-deoxy-D-ribose 1-phosphate | cytosol | 2.4.2.28 | WP_021296759.1 | -
Ornithine cyclodeaminase | Ornithine => Ammonium + L-Proline | cytosol | 4.3.1.12 | WP_021296937.1 | -
Adenosylmethionine decarboxylase | S-Adenosyl-L-methionine + H+ => S-Adenosylmethioninamine + CO2 | cytosol | 4.1.1.50 | WP_021296972.1 | -
Carbamoyl-phosphate synthase (glutamine-hydrolysing) | 2 ATP + L-Glutamine + H2O + Bicarbonate => 2 ADP + Carbamoyl phosphate + L-Glutamate + 2 H+ + Phosphate | cytosol | 6.3.5.5 | WP_021295422.1 or (WP_021295424.1 and WP_021295425.1) | -

Genes: WP_021295726.1, WP_021296526.1, WP_031219284.1, WP_021295170.1, WP_021295807.1, WP_021298370.1, WP_021298483.1, WP_021298481.1, WP_031219342.1, WP_021295495.1, WP_021296972.1, WP_021295245.1, WP_021296532.1, WP_021298484.1, WP_021295841.1, WP_021295893.1, WP_021298477.1, WP_021298478.1, WP_021295422.1, WP_021295424.1, WP_021295425.1, WP_031218874.1, WP_081654131.1, WP_021294684.1, WP_021295964.1, WP_021296759.1, WP_021295208.1, WP_021296758.1, WP_021298479.1, WP_021296937.1, WP_021297607.1, WP_031219011.1, WP_081654010.1, WP_021296907.1, WP_021297708.1, WP_081654191.1, WP_021295246.1, WP_021296947.1, WP_040441697.1, WP_021295022.1, WP_021296503.1, WP_021295826.1